Pathway: Fatty acid biosynthesis - Corynebacterium riegelii
KEGG pathway crie00061
Organism: Corynebacterium riegelii (Prokaryotes > Bacteria > Actinomycetota > Corynebacterium)
Genes are placed on KEGG's reference pathway by orthology. The organism may not use every step.
Only part of this genome's gene assignments is listed here.
Class: Metabolism > Lipid metabolism

Reactions:
- Acetyl-CoA <=> Malonyl-CoA. ATP + Acetyl-CoA + HCO3- <=> ADP + Orthophosphate + Malonyl-CoA (R00742, EC 6.4.1.2). Catalysed by acetyl-CoA/propionyl-CoA/long-chain acyl-CoA carboxylase, biotin carboxylase, biotin carboxyl carrier protein: AK829_07290, AK829_07425.
- Hexadecanoic acid => Palmitoyl-CoA. ATP + Hexadecanoic acid + CoA <=> AMP + Palmitoyl-CoA + Diphosphate (R01280, EC 6.2.1.3). Catalysed by long-chain-fatty-acid---CoA ligase: AK829_00645, AK829_08790, AK829_08795.
- Long-chain fatty acid => Long-chain acyl-CoA. ATP + Long-chain fatty acid + CoA <=> AMP + Diphosphate + Long-chain acyl-CoA (R00390, EC 6.2.1.3). Catalysed by long-chain-fatty-acid---CoA ligase: AK829_00645, AK829_08790, AK829_08795.

Modules complete in this genome:
- beta-Oxidation, acyl-CoA synthesis (M00086)
